Phytohormone action > gibberellin > biosynthesis > ent-kaurene synthase
Fragaria vesca, MapMan bin assignment (PLAZA 5.0)

Identifier: 11.6.1.2
Parent bin: Phytohormone action > gibberellin > biosynthesis

Genes assigned to this bin (2):
- FvH4_3g14130
- FvH4_3g14116
